Pathway: Novobiocin biosynthesis - Kaistella haifensis
KEGG pathway khi00401
Organism: Kaistella haifensis (Prokaryotes > Bacteria > Bacteroidota > Kaistella)
Genes are placed on KEGG's reference pathway by orthology. The organism may not use every step.
Class: Metabolism > Biosynthesis of other secondary metabolites

[Reactions]
  L-Tyrosine <=> 3-(4-Hydroxyphenyl)pyruvate. L-Tyrosine + 2-Oxoglutarate <=> 3-(4-Hydroxyphenyl)pyruvate + L-Glutamate (R00734, EC 2.6.1.1). Catalysed by aspartate aminotransferase: EG338_01150, EG338_10915, EG338_11300.
  Prephenate => 3-(4-Hydroxyphenyl)pyruvate. Prephenate + NAD+ <=> 3-(4-Hydroxyphenyl)pyruvate + CO2 + NADH + H+ (R01728, EC 1.3.1.12). Catalysed by prephenate dehydrogenase: EG338_11485.
